# Myom2
Organism: Mus musculus (translated from human by orthology)
Evidence: text mining, prediction, high-throughput screens or automatic expansion of pathway diagrams; not curated as such by hand
Identifier: Q14BI5

Text-mined or predicted regulation:
1. Sim2 (Single-minded homolog 2) induces transcription of Myom2 [GEREDB; PMID 18480125]
2. Transcription factors without a cited paper, each regulates transcription of Myom2: Cebpa, Ctcf, Egr1, Ets1, Fos, Foxa1, Gata2, Hnf4a, Mitf, Runx1, Sox2, Stat1, Tfap2c, Znf263 [PAZAR, DoRothEA confidence D]; Tp53 [HOCOMOCO, PAZAR, DoRothEA confidence C]